# Quorum sensing - Entomomonas sp. E2T0
KEGG pathway ento02024
Organism: Entomomonas sp. E2T0 (Prokaryotes > Bacteria > other Gammaproteobacteria > Entomomonas)
The steps and any description are KEGG's general ones. This genome's genes are matched to them by orthology.
Only part of this genome's gene assignments is listed here.
Class: Cellular Processes > Cellular community - prokaryotes

Genes:
* ribA (MTZ49_04600): GTP cyclohydrolase II [K01497; EC 3.5.4.25]
* trpE (MTZ49_03040): anthranilate synthase component I [K01657; EC 4.1.3.27]
* MTZ49_12465: AMP-binding protein [K01897; EC 6.2.1.3]
* livG (MTZ49_06940): branched-chain amino acid transport system ATP-binding protein [K01995]
* livH (MTZ49_06930): branched-chain amino acid transport system permease protein [K01997]
* MTZ49_06925: high-affinity branched-chain amino acid ABC transporter substrate-binding protein [K01999]
* secA (MTZ49_08990): preprotein translocase subunit SecA [K03070; EC 7.4.2.8]
* secB (MTZ49_02915): preprotein translocase subunit SecB [K03071]
* secE (MTZ49_05635): preprotein translocase subunit SecE [K03073]
* secG (MTZ49_14315): preprotein translocase subunit SecG [K03075]
* secY (MTZ49_04945): preprotein translocase subunit SecY [K03076]
* ffh (MTZ49_00815): signal recognition particle subunit SRP54 [K03106; EC 3.6.5.4]
* ftsY (MTZ49_05155): fused signal recognition particle receptor [K03110]
* yajC (MTZ49_12615): preprotein translocase subunit YajC [K03210]
* yidC (MTZ49_03900): YidC/Oxa1 family membrane protein insertase [K03217]
* hfq (MTZ49_05260): host factor-I protein [K03666]
* qseC (MTZ49_09865): two-component system, OmpR family, sensor histidine kinase QseC [K07645; EC 2.7.13.3]
* crp (MTZ49_03020): CRP/FNR family transcriptional regulator, cyclic AMP receptor protein [K10914]
* ribD (MTZ49_07775): diaminohydroxyphosphoribosylaminopyrimidine deaminase / 5-amino-6-(5-phosphoribosylamino)uracil reductase [K11752; EC 3.5.4.26, 1.1.1.193]
